Shigella sonnei UKMCC_1015

Carbohydrate-active enzymes of this genome, by CAZy family (locus or protein name [GenBank protein]).
Taxonomy ID: 624
Lineage: cellular organisms; Bacteria; Pseudomonadati; Pseudomonadota; Gammaproteobacteria; Enterobacterales; Enterobacteriaceae; Shigella
Glycoside Hydrolases (GH) in 41 proteins; GlycosylTransferases (GT) in 33 proteins; Carbohydrate Esterases (CE) in 4 proteins; Carbohydrate-Binding Modules (CBM) in 8 proteins

GH1
  HYI41_21270 (BglA) [QNF97401.1]
  HYI41_01275 (fragment) [QNF99891.1]
  HYI41_20295 (AscB) [QNF97235.1]
  HYI41_13420 [QNF96189.1]
GH2
  HYI41_13095 (UidA) [QNF96136.1]
  HYI41_06285 (LacZ) [QNF98947.1]
GH3
  HYI41_16760 (BglX) [QNF96668.1]
  HYI41_10400 (NagZ) [QNF99623.1]
GH4
  HYI41_03275 (MelA) [QNF98474.1]
  HYI41_12190 (CelF) [QNF95985.1]
GH8
  HYI41_01050 (BcsZ) [QNF98116.1]
GH13
  HYI41_15700 (AmyA) [QNF96505.1]
  HYI41_03925 (TreC) [QNF98578.1]
GH23
  HYI41_10980 (EmtA) [QNF99721.1]
  HYI41_04600 (SltY) [QNF98677.1]
  HYI41_21660 (MltC) [QNG00064.1]
  HYI41_19180 (MltF) [QNF97074.1]
GH23+CBM50+CBM50
  HYI41_05780 (MltD) [QNF98866.1]
GH24
  HYI41_10620 (RrrD) [QNF99658.1]
  HYI41_08405 [QNF99290.1]
  HYI41_18085 [QNF96888.1]
  HYI41_12425 [QNF96025.1]
  HYI41_19905 (RrrD) [QNF97179.1]
  HYI41_14310 (RrrD) [QNF96309.1]
GH25
  HYI41_16560 [QNF96640.1]
GH31
  HYI41_08800 [QNF99358.1]
GH32
  HYI41_18220 (CscA) [QNF96907.1]
GH37
  HYI41_24545 [QNF97940.1]
GH38
  HYI41_08080 (MngB) [QNF99245.1]
GH63
  HYI41_22290 (YgjK) [QNF97559.1]
GH65
  HYI41_14750 (YcjT) [QNF96361.1]
GH73
  HYI41_10275 (FlgJ) [QNF99598.1]
GH77
  HYI41_23955 (MalQ) [QNF97846.1]
GH102
  HYI41_20855 (MltA) [QNF97334.1]
GH103
  HYI41_20220 (MltB) [QNF97222.1]
GH186
  HYI41_10075 (MdoG) [QNF99565.1]
  HYI41_14100 (OpgD) [QNF96277.1]
GHnc
  HYI41_10350 (YceG) [QNF99613.1]
GT2
  HYI41_06375 [QNF98960.1]
  HYI41_10080 (MdoH) [QNF99566.1]
  HYI41_16355 (WcaA) [QNF96605.1]
  HYI41_17410 (ArnC) [QNF96777.1]
  HYI41_16335 (WcaE) [QNF96601.1]
  HYI41_01040 (BcsA) [QNF98114.1]
GT4
  HYI41_16310 (WcaI) [QNF96597.1]
  HYI41_00585 [QNF98037.1]
GT5
  HYI41_24060 (GlgA) [QNF97858.1]
GT8
  HYI41_00610 [QNF98042.1]
  HYI41_00595 (WaaO) [QNF98039.1]
  HYI41_00600 [QNF98040.1]
GT9
  HYI41_00625 (RfaC) [QNF98043.1]
  HYI41_00630 (RfaF) [QNF98044.1]
  HYI41_00580 (RfaQ) [QNF98036.1]
GT19
  HYI41_05625 (LpxB) [QNF98844.1]
GT20
  HYI41_11180 (OtsA) [QNF99751.1]
GT26
  HYI41_01560 (RffM) [QNF98199.1]
GT28
  HYI41_05135 (MurG) [QNF98761.1]
GT30
  HYI41_00575 (WaaA) [QNF98035.1]
GT35
  HYI41_24055 (GlgP) [QNF97857.1]
  HYI41_23960 (MalP) [QNF97847.1]
GT51
  HYI41_23830 (MrcA) [QNF97826.1]
  HYI41_18980 (PbpC) [QNF97040.1]
  HYI41_22975 (MtgA) [QNF97676.1]
  HYI41_05450 (MrcB) [QNF98813.1]
GT56
  HYI41_01550 (RffT) [QNF98197.1]
GT83
  HYI41_17425 (ArnT) [QNF96780.1]
GT119
  HYI41_07605 (MrdB) [QNF99169.1]
  HYI41_05130 (FtsW) [QNF98760.1]
GT120
  HYI41_01555 (WzyE) [QNF98198.1]
GT121
  HYI41_00620 [QNF99886.1]
GTnc
  HYI41_16345 (WcaC) [QNF96603.1]
CE8
  HYI41_08480 [QNF99301.1]
CE9
  HYI41_07805 (NagA) [QNF99199.1]
  HYI41_22605 (NagA) [QNF97610.1]
CE11
  HYI41_05165 (LpxC) [QNF98767.1]
CBM34+GH13
  HYI41_06570 (MalZ) [QNF98993.1]
CBM48+GH13
  HYI41_24070 (GlgX) [QNF97860.1]
  HYI41_24075 (GlgB) [QNF97861.1]
CBM50
  HYI41_21090 [QNF97370.1]
  HYI41_11435 (MepM) [QNF99790.1]
  HYI41_20040 (KbP) [QNF97193.1]
  HYI41_20455 (NlpD) [QNF97263.1]